Fructose and mannose metabolism - Pediococcus claussenii
KEGG pathway pce00051
Organism: Pediococcus claussenii (Prokaryotes > Bacteria > Bacilli > Pediococcus)
Projected from a reference pathway through KEGG orthologs, so not all of it need apply to this organism.
Class: Metabolism > Carbohydrate metabolism

[Reactions]
- D-Fructose 6-phosphate <=> D-Mannose 6-phosphate. D-Mannose 6-phosphate <=> D-Fructose 6-phosphate (R00772, EC 5.3.1.8). Catalysed by mannose-6-phosphate isomerase: manA (PECL_650).
- D-Fructose => D-Fructose 6-phosphate. ATP + D-Fructose <=> ADP + D-Fructose 6-phosphate (R00760, EC 2.7.1.4). Catalysed by fructokinase: PECL_1522.
- D-Fructose 6-phosphate => D-Fructose 1,6-bisphosphate. ATP + D-Fructose 6-phosphate <=> ADP + D-Fructose 1,6-bisphosphate (R00756, EC 2.7.1.11). Catalysed by 6-phosphofructokinase 1: pfkA (PECL_893).
- D-Fructose 1,6-bisphosphate <=> D-Glyceraldehyde 3-phosphate. D-Fructose 1,6-bisphosphate <=> Glycerone phosphate + D-Glyceraldehyde 3-phosphate (R01068, EC 4.1.2.13). Catalysed by fructose-bisphosphate aldolase, class II: fba (PECL_615).
- D-Glyceraldehyde 3-phosphate <=> Glycerone phosphate (R01015, EC 5.3.1.1). Catalysed by triosephosphate isomerase (TIM): tpiA (PECL_550).
- D-Fructose 1-phosphate <=> Glycerone phosphate + D-Glyceraldehyde (R02568, EC 4.1.2.13). Catalysed by fructose-bisphosphate aldolase, class II: fba.
- D-Fructose 1-phosphate => D-Fructose 1,6-bisphosphate. ATP + D-Fructose 1-phosphate <=> ADP + D-Fructose 1,6-bisphosphate (R13203, EC 2.7.1.56). Catalysed by 1-phosphofructokinase: pfkB (PECL_827).
- D-Fructose => D-Fructose 1-phosphate. Protein N(pi)-phospho-L-histidine + D-Fructose <=> Protein histidine + D-Fructose 1-phosphate (R03232, EC 2.7.1.202). Catalysed by fructose PTS system EIIA component: fruA (PECL_828); fructose PTS system EIIB component: PECL_346, fruA (PECL_828).
- D-Mannose => D-Mannose 6-phosphate. Protein N(pi)-phospho-L-histidine + D-Mannose <=> Protein histidine + D-Mannose 6-phosphate (R02630, EC 2.7.1.191). Catalysed by mannose PTS system EIIA component: PECL_345, PECL_32; mannose PTS system EIIAB component: PECL_340; mannose PTS system EIIC component: PECL_35, PECL_341; mannose PTS system EIID component: PECL_36, PECL_342.
- D-Sorbitol => Sorbitol 6-phosphate. Protein N(pi)-phospho-L-histidine + D-Sorbitol <=> Protein histidine + Sorbitol 6-phosphate (R05820, EC 2.7.1.198). Catalysed by glucitol/sorbitol PTS system EIIA component: PECL_795.
- D-Mannitol 1-phosphate <=> D-Fructose 6-phosphate. D-Mannitol 1-phosphate + NAD+ <=> D-Fructose 6-phosphate + NADH + H+ (R00758, EC 1.1.1.17). Catalysed by mannitol-1-phosphate 5-dehydrogenase: mtlD (PECL_460).
- Mannitol => D-Mannitol 1-phosphate. Protein N(pi)-phospho-L-histidine + Mannitol <=> Protein histidine + D-Mannitol 1-phosphate (R02704, EC 2.7.1.197). Catalysed by mannitol PTS system EIIA component: mtlF (PECL_459); mannitol PTS system EIICBA or EIICB component: mtlA (PECL_457).
